Organism: Canis familiaris

Inferred computationally, by protein orthology, from the curated human pathway; names of forms and residue numbers follow that pathway's proteins.

Steps, following the curated links (steps without a link are placed after those that make their inputs):

Step 1. Recruitment of PLCgamma to membrane
PLC gamma1,2 [cytosol] + clustered IgG-Ag:p-FCGRs:p-6Y-SYK [plasma membrane] → clustered IgG-Ag:p-FCGRs:p-6Y-SYK:PLCG [plasma membrane]
Where:
  PLC gamma1,2 = any of PLCG1, PLCG2
  clustered IgG-Ag:p-FCGRs:p-6Y-SYK = complex of clustered IgG-Ag:p-FCGRs, p-6Y-SYK
  clustered IgG-Ag:p-FCGRs = complex of p-FCGRs, Antigen:IgG
  p-FCGRs = any of FCGRIA:p-Y160,Y171-CD3G dimer, phospho-FCGR2B
  FCGRIA:p-Y160,Y171-CD3G dimer = complex of p-Y160,Y171-CD3G dimer, FCGR1A
  p-Y160,Y171-CD3G dimer = complex of 2 phospho-CD3G
  phospho-CD3G: with O4'-phospho-L-tyrosine at 160, O4'-phospho-L-tyrosine at 171
  phospho-FCGR2B: with O4'-phospho-L-tyrosine at 288, O4'-phospho-L-tyrosine at 304
  Antigen:IgG = complex of Antigen, IgG
  IgG = complex of 2 IgG Heavy Chain, 2 Ghost homologue of Ig Antibody Light Chain
  IgG Heavy Chain = complex of Ig Heavy Chain V Region, IgG C region
  Ig Heavy Chain V Region = any of Homologues of IgH heavy chain V-III region VH26 precursor, A0A8I3PVG3, Ig heavy chain V-I region HG3 homologue A0A8I3PVG3, A0A8I3P1N5, Homologues of Ig heavy chain V-III region BRO, Ig heavy chain V-II region ARH-77 homologue A0A8I3P1N5
  Homologues of IgH heavy chain V-III region VH26 precursor = any of IgH  heavy chain V-III region VH26 precursor homologue A0A8I3NWR3, IgH  heavy chain V-III region VH26 precursor homologue A0A8I3P2M2, IgH  heavy chain V-III region VH26 precursor homologue A0A8I3P3T7, IgH  heavy chain V-III region VH26 precursor homologue A0A8I3P4X4, IgH  heavy chain V-III region VH26 precursor homologue A0A8I3P4Y5, IgH  heavy chain V-III region VH26 precursor homologue A0A8I3P6V2, IgH  heavy chain V-III region VH26 precursor homologue A0A8I3P941, IgH  heavy chain V-III region VH26 precursor homologue A0A8I3PD67, IgH  heavy chain V-III region VH26 precursor homologue A0A8I3PDU9, IgH  heavy chain V-III region VH26 precursor homologue A0A8I3PL11, IgH  heavy chain V-III region VH26 precursor homologue A0A8I3PQA6, IgH  heavy chain V-III region VH26 precursor homologue A0A8I3PT15, IgH  heavy chain V-III region VH26 precursor homologue A0A8I3PTN6, IgH  heavy chain V-III region VH26 precursor homologue A0A8I3PUA5, IgH  heavy chain V-III region VH26 precursor homologue A0A8I3PUN5, IgH  heavy chain V-III region VH26 precursor homologue A0A8I3PUP2, IgH  heavy chain V-III region VH26 precursor homologue A0A8I3PUS1, IgH  heavy chain V-III region VH26 precursor homologue A0A8I3PV91, IgH  heavy chain V-III region VH26 precursor homologue A0A8I3PVB5, IgH  heavy chain V-III region VH26 precursor homologue A0A8I3PVC4, IgH  heavy chain V-III region VH26 precursor homologue A0A8I3PWK4, IgH  heavy chain V-III region VH26 precursor homologue A0A8I3PXN9, IgH  heavy chain V-III region VH26 precursor homologue A0A8I3PXQ9, IgH  heavy chain V-III region VH26 precursor homologue A0A8I3PYF1, IgH  heavy chain V-III region VH26 precursor homologue A0A8I3Q5E2, IgH  heavy chain V-III region VH26 precursor homologue A0A8I3QCV8, IgH  heavy chain V-III region VH26 precursor homologue A0A8I3QD99, IgH  heavy chain V-III region VH26 precursor homologue A0A8I3QE86, IgH  heavy chain V-III region VH26 precursor homologue A0A8I3QF04, IgH  heavy chain V-III region VH26 precursor homologue A0A8I3S0G9, IgH  heavy chain V-III region VH26 precursor homologue A0A8I3S0K3, IgH  heavy chain V-III region VH26 precursor homologue A0A8I3S6H5, IgH  heavy chain V-III region VH26 precursor homologue A0A8I3S9C3, IgH  heavy chain V-III region VH26 precursor homologue A0A8I3SAS3, IgH  heavy chain V-III region VH26 precursor homologue A0A8I3SAS7
  Homologues of Ig heavy chain V-III region BRO = any of A0A8I3NWR3, A0A8I3P2M2, A0A8I3P3T7, A0A8I3P4X4, A0A8I3P4Y5, A0A8I3P6V2, A0A8I3P941, A0A8I3PD67, A0A8I3PDU9, A0A8I3PL11, A0A8I3PQA6, A0A8I3PT15, A0A8I3PTN6, A0A8I3PUA5, A0A8I3PUN5, A0A8I3PUP2, A0A8I3PUS1, A0A8I3PV91, A0A8I3PVB5, A0A8I3PVC4, A0A8I3PWK4, A0A8I3PXN9, A0A8I3PXQ9, A0A8I3PYF1, A0A8I3Q5E2, A0A8I3QCV8, A0A8I3QD99, A0A8I3QE86, A0A8I3QF04, A0A8I3S0G9, A0A8I3S0K3, A0A8I3S6H5, A0A8I3S9C3, A0A8I3SAS3, A0A8I3SAS7
  IgG C region = any of A0A8I3P2N6(1-399), A0A8I3P2N6(1-395), A0A8I3P2N6(1-446), A0A8I3P2N6(1-396)
  p-6Y-SYK: with O4'-phospho-L-tyrosine at 348, O4'-phospho-L-tyrosine at 352, O4'-phospho-L-tyrosine at 525, O4'-phospho-L-tyrosine at 526, O4'-phospho-L-tyrosine at 131, O4'-phospho-L-tyrosine at 323
  clustered IgG-Ag:p-FCGRs:p-6Y-SYK:PLCG = complex of PLC gamma1,2, clustered IgG-Ag:p-FCGRs:p-6Y-SYK
PMID: 8657103, 7517665, 12488490
Next: step 2

Step 2. Phosphorylation and activation of PLCG
PIP3 [plasma membrane] + clustered IgG-Ag:p-FCGRs:p-6Y-SYK:PLCG [plasma membrane] + 3 ATP [cytosol] → clustered IgG-Ag:p-FCGRs:p-6Y-SYK:p-3Y-PLCG [plasma membrane] + 3 ADP [cytosol]
Catalyst: clustered IgG-Ag:p-FCGRs:p-6Y-SYK:PLCG [plasma membrane], protein tyrosine kinase activity (active unit: p-6Y-SYK) (EC 2.7.10.2)
Where:
  PIP3 = 1-phosphatidyl-1D-myo-inositol 3,4,5-trisphosphate(7-)
  clustered IgG-Ag:p-FCGRs:p-6Y-SYK:p-3Y-PLCG = complex of PIP3, clustered IgG-Ag:p-FCGRs:p-6Y-SYK, p-PLCG
  p-PLCG = any of phospho-PLCG2 {O4'-phospho-L-tyrosine at 753, O4'-phospho-L-tyrosine at 759, O4'-phospho-L-tyrosine at 1217}, p-4Y-PLCG1
  p-4Y-PLCG1: with O4'-phospho-L-tyrosine at 472, O4'-phospho-L-tyrosine at 771, O4'-phospho-L-tyrosine at 783, O4'-phospho-L-tyrosine at 1253
PMID: 15161916, 8657103, 7517665
Next: step 3

Step 3. Release of PLCG from FCGR
clustered IgG-Ag:p-FCGRs:p-6Y-SYK:p-3Y-PLCG → PIP3 + clustered IgG-Ag:p-FCGRs:p-6Y-SYK + p-PLCG
Takes place in: plasma membrane
PMID: 10579907

Step 4. PI3K binds to p-6Y-SYK
PI3K [cytosol] + clustered IgG-Ag:p-FCGRs:p-6Y-SYK [plasma membrane] → PI3K:p-6Y-SYK [plasma membrane]
Where:
  PI3K = complex of PI3K-catalytic subunit, PI3K-regulatory subunit
  PI3K-catalytic subunit = any of PIK3CA, PIK3CB
  PI3K-regulatory subunit = any of PIK3R1, PIK3R2
  PI3K:p-6Y-SYK = complex of PI3K, clustered IgG-Ag:p-FCGRs:p-6Y-SYK
PMID: 12869549, 11425868, 15536084, 7925345, 12488490
Next: step 5

Step 5. PI3K phosphorylates PIP2 to PIP3
ATP [cytosol] + PIP2 [plasma membrane] → PIP3 [plasma membrane] + ADP [cytosol]
Catalyst: PI3K:p-6Y-SYK [plasma membrane], 1-phosphatidylinositol-4,5-bisphosphate 3-kinase activity (active unit: PI3K) (EC 2.7.1.153)
Where:
  PIP2 = 1-phosphatidyl-1D-myo-inositol 4,5-bisphosphate(5-)
PMID: 11425868, 15809313, 12660731
Leads on, in another pathway, to: Extension of pseudopodia by myosin-X in a PI3K dependent manner

Step 6. DAG stimulates protein kinase C-delta
3 ATP [cytosol] + PKC-delta/epsilon [cytosol] → Phospho-PKC-delta/epsilon [plasma membrane] + 3 ADP [cytosol]
Catalyst: PKC-delta/epsilon [cytosol], diacylglycerol-dependent, calcium-independent serine/threonine kinase activity (EC 2.7.11.13)
Activators (+): DAG [plasma membrane]
Where:
  PKC-delta/epsilon = any of PRKCD, PRKCE
  Phospho-PKC-delta/epsilon = any of phospho-PRKCD {O-phospho-L-threonine at 507, O-phospho-L-serine at 645, O-phospho-L-serine at 664}, phospho-PRKCE
  phospho-PRKCE: with O-phospho-L-threonine at 566, O-phospho-L-threonine at 710, O-phospho-L-serine at 729
  DAG = 1,2-diacyl-sn-glycerol
PMID: 11749377, 16678913
Follows, from another pathway: PI(4,5)P2 is hydrolysed to I(1,4,5)P3 and DAG by cytosolic PLC[2] at the plasma membrane; PI(4,5)P2 is hydrolysed to I(1,4,5)P3 and DAG by tethered PLC[1] at the plasma membrane
Next: step 7

Step 7. Hydrolysis of PC to PA by PLD
H2O [cytosol] + PC [plasma membrane] → PA [plasma membrane] + Cho [cytosol]
Catalyst: PLD [plasma membrane], D-type glycerophospholipase activity (EC 3.1.4.4)
Where:
  PC = 1,2-diacyl-sn-glycero-3-phosphocholine
  PA = phosphatidate(2-)
  Cho = choline
  PLD = any of PLD2, PLD1, PLD3, PLD4
PMID: 10224668, 9973503, 16497229, 15294978
Next: step 8

Step 8. Conversion of PA into DAG by PAP-1
PA [plasma membrane] + H2O [cytosol] → Pi [cytosol] + DAGs [plasma membrane]
Catalyst: Phosphatidate phosphatase [plasma membrane], phosphatidate phosphatase activity (EC 3.1.3.4)
Where:
  DAGs = diglyceride
  Phosphatidate phosphatase = any of PLPP4, PLPP5
PMID: 10224668, 17590538

Step 9. Production of AA by iPLA2 upon FCGR activation
PC [endoplasmic reticulum membrane] + H2O [cytosol] → LPC [endoplasmic reticulum membrane] + AA [endoplasmic reticulum lumen]
Catalyst: PLA2G6 [cytosol], hydrolase activity (EC 3)
Where:
  LPC = 1-O-acyl-sn-glycero-3-phosphocholine(1+)
  AA = arachidonate
PMID: 8228618, 10380910, 3346321

Genes (57): A0A8I3NWR3, A0A8I3P1N5, A0A8I3P2M2, A0A8I3P2N6, A0A8I3P3T7, A0A8I3P4X4, A0A8I3P4Y5, A0A8I3P6V2, A0A8I3P941, A0A8I3PD67, A0A8I3PDU9, A0A8I3PL11, A0A8I3PQA6, A0A8I3PT15, A0A8I3PTN6, A0A8I3PUA5, A0A8I3PUN5, A0A8I3PUP2, A0A8I3PUS1, A0A8I3PV91, A0A8I3PVB5, A0A8I3PVC4, A0A8I3PVG3, A0A8I3PWK4, A0A8I3PXN9, A0A8I3PXQ9, A0A8I3PYF1, A0A8I3Q5E2, A0A8I3QCV8, A0A8I3QD99, A0A8I3QE86, A0A8I3QF04, A0A8I3S0G9, A0A8I3S0K3, A0A8I3S6H5, A0A8I3S9C3, A0A8I3SAS3, A0A8I3SAS7, CD3G, FCGR1A, FCGR2B, PIK3CA, PIK3CB, PIK3R1, PIK3R2, PLA2G6, PLCG1, PLCG2, PLD1, PLD2, PLD3, PLD4, PLPP4, PLPP5, PRKCD, PRKCE, SYK

Name of the pathway: Role of phospholipids in phagocytosis
Reactome R-CFA-2029485

Part of: Fcgamma receptor (FCGR) dependent phagocytosis

PMID: 10224668, 20400677